A KEGG organism pathway
Organism: Candidatus Lokiarchaeum sp. GC14_75 (Prokaryotes > Archaea > Promethearchaeota > Lokiarchaeum)
The steps and any description are KEGG's general ones. This genome's genes are matched to them by orthology.

Reactions:
* UDP-glucose => UDP-glucuronate. UDP-glucose + H2O + 2 NAD+ <=> UDP-glucuronate + 2 NADH + 2 H+ (R00286, EC 1.1.1.22). Catalysed by UDPglucose 6-dehydrogenase: tuaD (Lokiarch_43230).

This pathway is Ascorbate and aldarate metabolism - Candidatus Lokiarchaeum sp. GC14_75.
KEGG pathway loki00053
Class: Metabolism > Carbohydrate metabolism
